Coenzyme F420 biosynthesis in Rubrobacter taiwanensis

Class: Cofactor biosynthesis. Proteins placed by automatic annotation (unreviewed entries).

Member: phosphoenolpyruvate guanylyltransferase (EC 2.7.7.105). Genes: cofC (E0L93_15090, A0A4R1B6C3)
  phosphoenolpyruvate + GTP + H(+) = enolpyruvoyl-2-diphospho-5'-guanosine + diphosphate [RHEA:30519]
